Organism: Brucella tritici. Proteins placed by automatic annotation (unreviewed entries).

Sub-pathway: iminoaspartate from L-aspartate (dehydrogenase route)
Step 1 of 1: aspartate dehydrogenase (EC 1.4.1.21). Genes: nadX (F9K91_10005, A0A833CML9)
  L-aspartate + NAD(+) + H2O = oxaloacetate + NH4(+) + NADH + H(+) [RHEA:11788]
  L-aspartate + NADP(+) + H2O = oxaloacetate + NH4(+) + NADPH + H(+) [RHEA:11784]

Sub-pathway: iminoaspartate from L-aspartate (oxidase route)
Step 1 of 1: L-aspartate oxidase (EC 1.4.3.16). Genes: F9K91_05630 (A0A833CPR5)
  L-aspartate + O2 = iminosuccinate + H2O2 [RHEA:25876]

Sub-pathway: nicotinate D-ribonucleotide from nicotinate
Step 1 of 1: nicotinate phosphoribosyltransferase (EC 6.3.4.21). Genes: pncB (F9K91_06820, A0A833FPV3)
  5-phospho-alpha-D-ribose 1-diphosphate + nicotinate + ATP + H2O = nicotinate beta-D-ribonucleotide + ADP + phosphate + diphosphate [RHEA:36163]

Sub-pathway: quinolinate from L-kynurenine
Step 3 of 3: 3-hydroxyanthranilate 3,4-dioxygenase (EC 1.13.11.6). Genes: nbaC (F9K91_10035, A0A6L3YMI5)
  3-hydroxyanthranilate + O2 = (2Z,4Z)-2-amino-3-carboxymuconate 6-semialdehyde [RHEA:17953]

Sub-pathway: quinolinate from iminoaspartate
Step 1 of 1: quinolinate synthase (EC 2.5.1.72). Genes: nadA (F9K91_05625, A0A833CNV3)
  iminosuccinate + dihydroxyacetone phosphate = quinolinate + phosphate + 2 H2O + H(+) [RHEA:25888]

Sub-pathway: nicotinate D-ribonucleotide from quinolinate
Step 1 of 1: nicotinate-nucleotide diphosphorylase (carboxylating) (EC 2.4.2.19). Genes: F9K91_05635 (A0A833CNX8)
  nicotinate beta-D-ribonucleotide + CO2 + diphosphate = quinolinate + 5-phospho-alpha-D-ribose 1-diphosphate + 2 H(+) [RHEA:12733]

Sub-pathway: deamido-NAD(+) from nicotinate D-ribonucleotide
Step 1 of 1: nicotinate-nucleotide adenylyltransferase (EC 2.7.7.18). Genes: nadD (F9K91_09180, A0A7X6FQD8)
  nicotinate beta-D-ribonucleotide + ATP + H(+) = deamido-NAD(+) + diphosphate [RHEA:22860]

Sub-pathway: NAD(+) from deamido-NAD(+) (L-Gln route)
Step 1 of 1: NAD(+) synthase (glutamine-hydrolyzing) (EC 6.3.5.1). Genes: nadE (F9K91_18275, A0A7X6FSX8)
  deamido-NAD(+) + L-glutamine + ATP + H2O = L-glutamate + AMP + diphosphate + NAD(+) + H(+) [RHEA:24384]

Pathway: NAD(+) biosynthesis (cofactor biosynthesis) in Brucella tritici.
